Organism: Marinobacter lipolyticus SM19. Proteins placed by automatic annotation (unreviewed entries).

Other members. Genes: efp (MARLIPOL_01860, R8B5B9)

Pathway: polypeptide chain elongation (protein biosynthesis) in Marinobacter lipolyticus SM19.
